One subsystem of AGORA2 Microvirga massiliensis JC119, a genome-scale metabolic model of Microvirga massiliensis JC119, version 2.01: 12 reactions and 11 genes.
Reactions are grouped by the subsystem they have in other AGORA2 strains.

1. Erythrose 4-phosphate dehydrogenase, EC 1.2.1.72
   D-Erythrose 4-phosphate + H2O + NAD+ <=> 4-Phospho-D-erythronate + 2 H+ + NADH  (cytoplasm)
   Genes: BN1233_RS06235

2. pyridoxine 5-phosphate synthase, EC 2.6.99.2
   3-Amino-2-oxopropyl phosphate + 1-deoxy-D-xylulose 5-phosphate => 2 H2O + H+ + Pyridoxine 5-phosphate + phosphate  (cytoplasm)
   Genes: BN1233_RS11685

3. Pyridoxine 5-Phosphate Oxidase, EC 1.4.3.5
   O2 + Pyridoxine 5-phosphate => Hydrogen peroxide + Pyridoxal 5-phosphate  (cytoplasm)
   Genes: BN1233_RS09210 or BN1233_RS16080 or BN1233_RS22535

4. pyridoxine 5-phosphate oxidase (anaerboic, EC 1.4.3.5
   NAD+ + Pyridoxine 5-phosphate => H+ + NADH + Pyridoxal 5-phosphate  (cytoplasm)

5. Pyridoxine biosynthesis glutamine amidotransferase, EC 2.4.2.-
   Glyceraldehyde 3-phosphate + L-glutamine + D-ribulose 5-phosphate(2-) => L-glutamate + 3 H2O + H+ + phosphate + Pyridoxal 5-phosphate  (cytoplasm)

6. O-Phospho-4-hydroxy-L-threonine:2-oxoglutarate aminotransferase, EC 2.6.1.52
   L-glutamate + 2-Oxo-3-hydroxy-4-phosphobutanoate <=> 2-Oxoglutarate + O-Phospho-4-hydroxy-L-threonine  (cytoplasm)
   Genes: BN1233_RS06450

7. 4-Hydroxy-L-threonine synthase, EC 4.2.3.1
   H2O + O-Phospho-4-hydroxy-L-threonine => 4-Hydroxy-L-threonine + phosphate  (cytoplasm)
   Genes: BN1233_RS25810

8. NAD-dependent threonine 4-phosphate dehydrogenase, EC 1.1.1.262
   NAD+ + O-Phospho-4-hydroxy-L-threonine <=> 2-Amino-3-oxo-4-phosphonooxybutyrate + H+ + NADH  (cytoplasm)
   Genes: BN1233_RS17855 or BN1233_RS39550 or BN1233_RS05275

9. Pyridoxamine Kinase, EC 2.7.1.35
   ATP + Pyridoxamine => ADP + H+ + Pyridoxamine 5-phosphate  (cytoplasm)
   Genes: BN1233_RS32925

10. Pyridoxamine 5-Phosphate Oxidase, EC 1.4.3.5
   H2O + O2 + Pyridoxamine 5-phosphate => Hydrogen peroxide + Ammonium + Pyridoxal 5-phosphate  (cytoplasm)
   Genes: BN1233_RS22535 or BN1233_RS16080 or BN1233_RS09210

11. Pyridoxal Kinase, EC 2.7.1.35
   ATP + Pyridoxal => ADP + H+ + Pyridoxal 5-phosphate  (cytoplasm)
   Genes: BN1233_RS32925

12. Pyridoxine Kinase, EC 2.7.1.35
   ATP + Pyridoxine => ADP + H+ + Pyridoxine 5-phosphate  (cytoplasm)
   Genes: BN1233_RS32925

Subsystem: Vitamin B6 metabolism